Tryptophan metabolism - Gulosibacter molinativorax
KEGG pathway gmn00380
Organism: Gulosibacter molinativorax (Prokaryotes > Bacteria > Actinomycetota > Gulosibacter)
Derived from the reference map by orthology, which does not show that the pathway is active here.
Class: Metabolism > Amino acid metabolism

## Reactions
* 2-Aminophenol => 2-Aminophenoxazin-3-one. 4 2-Aminophenol + 3 Oxygen <=> 2 2-Aminophenoxazin-3-one + 6 H2O (R00074, EC 1.10.3.4). Catalysed by o-aminophenol oxidase: GMOLON4_1400.
* 3-Hydroxyanthranilate => Cinnavalininate. 2 3-Hydroxyanthranilate + 4 Oxygen <=> Cinnavalininate + 2 Superoxide + 2 Hydrogen peroxide + 2 H+ (R02670, EC 1.11.1.6). Catalysed by catalase: katA (GMOLON4_2970).
* 3-Indoleacetonitrile => Indole-3-acetate. 3-Indoleacetonitrile + 2 H2O <=> Indole-3-acetate + Ammonia (R03093, EC 3.5.5.1). Catalysed by nitrilase: nitA (GMOLON4_2233).
* 2-Oxoadipate => Glutaryl-CoA. 2-Oxoadipate + CoA + NAD+ <=> Glutaryl-CoA + CO2 + NADH + H+ (R01933, EC 1.2.1.-). Catalysed by dihydrolipoyl dehydrogenase: lpdB (GMOLON4_864).
* Glutaryl-CoA => Crotonoyl-CoA. Glutaryl-CoA + Electron-transferring flavoprotein <=> Crotonoyl-CoA + Reduced electron-transferring flavoprotein + CO2 (R02488, EC 1.3.8.6). Catalysed by glutaryl-CoA dehydrogenase: gcdH (GMOLON4_1238), acd (GMOLON4_2106), mmgC (GMOLON4_304), gcdH (GMOLON4_3043), mmgC (GMOLON4_886).
* Acetoacetyl-CoA => Acetyl-CoA. 2 Acetyl-CoA <=> CoA + Acetoacetyl-CoA (R00238, EC 2.3.1.9). Catalysed by acetyl-CoA C-acetyltransferase: fadA (GMOLON4_1237), paaJ (GMOLON4_1823), phbA (GMOLON4_2248).
